Mycolic acid biosynthesis - Christensenella minuta
KEGG pathway cmiu00074
Organism: Christensenella minuta (Prokaryotes > Bacteria > Clostridia > Christensenella)
The steps and any description are KEGG's general ones. This genome's genes are matched to them by orthology.
Class: Metabolism > Lipid metabolism

[Reactions]
Malonyl-CoA + Acyl-carrier protein => Malonyl-[acyl-carrier protein]. Malonyl-CoA + Acyl-carrier protein <=> CoA + Malonyl-[acyl-carrier protein] (R01626, EC 2.3.1.39). Catalysed by [acyl-carrier-protein] S-malonyltransferase: B1H56_00390.
Apo-[acyl-carrier protein] => Acyl-carrier protein. CoA + Apo-[acyl-carrier protein] <=> Adenosine 3',5'-bisphosphate + Acyl-carrier protein (R01625, EC 2.7.8.7). Catalysed by holo-[acyl-carrier protein] synthase: acpS (B1H56_05305).

[Other genes on the map]
B1H56_00385: acyl carrier protein [K02078]
B1H56_07380: acyl carrier protein [K02078]
B1H56_09380: acyl carrier protein [K02078]
B1H56_11855: acyl carrier protein [K02078]
